One subsystem of Chlorella Ohadii GEM (fayazsoleymani/c_ohadii_GEM), a genome-scale metabolic model of Chlorella ohadii: 4 reactions and 5 genes.
The model file names no subsystems; reactions are grouped by the subsystem or pathway that their identifiers have in BiGG, VMH, KEGG or MetaCyc, so a group may be only a fragment of its pathway.

- cadaverine [cytoplasm] + S-adenosyl 3-(methylsulfanyl)propylamine [cytoplasm] + 0.00020966 prot_KAI7838277.1 [0] => aminopropylcadaverine [cytoplasm] + H+ [cytoplasm] + S-methyl-5'-thioadenosine [cytoplasm]. aminopropylcadaverine synthase, encoded by KAI7844688.1.
- (R)-3-(phenyl)lactoyl-CoA [cytoplasm] + tropine [cytoplasm] + 1.12594e-05 prot_KAI7838277.1 [0] => coenzyme A [cytoplasm] + littorine [cytoplasm]. tropine acyltransferase (EC 2.3.1.185), encoded by KAI7836241.1.
- Acceptor + (25S)-3alpha,7alpha-dihydroxy-5beta-cholestanoyl-CoA => (24E)-3alpha,7alpha-dihydroxy-5beta-cholest-24-enoyl-CoA + Donor-H2 in the peroxisome. (25S)-3alpha,7alpha-dihydroxy-5beta-cholestanoyl-CoA dehydrogenase, encoded by KAI7839891.1.
- H2O + Digalactosyl-diacylglycerol => D-Galactose + 1,2-Diacyl-3-beta-D-galactosyl-sn-glycerol in the extracellular. Digalactosyl-diacylglycerol galactohydrolase_extracellular, encoded by KAI7846119.1 or KAI7846122.1.

Genes: KAI7844688.1, KAI7836241.1, KAI7839891.1, KAI7846119.1, KAI7846122.1

Subsystem: bile acid biosynthesis, neutral pathway